Prephenate biosynthesis in Thermosulfurimonas marina

Class: Metabolic intermediate biosynthesis. Proteins placed by automatic annotation (unreviewed entries).

Sub-pathway: prephenate from chorismate
Step 1 of 1: chorismate mutase (EC 5.4.99.5); prephenate dehydratase (EC 4.2.1.51). Genes: pheA (FVE67_05035, A0A6H1WSM7)
  chorismate = prephenate [RHEA:13897]
  prephenate + H(+) = 3-phenylpyruvate + CO2 + H2O [RHEA:21648]
